2-deoxy-D-ribose 1-phosphate degradation in Saltatorellus ferox

Class: Carbohydrate degradation. Proteins placed by automatic annotation (unreviewed entries).

Sub-pathway: D-glyceraldehyde 3-phosphate and acetaldehyde from 2-deoxy-alpha-D-ribose 1-phosphate
Step 2 of 2: deoxyribose-phosphate aldolase (EC 4.1.2.4). Genes: deoC1 (Poly30_46860, A0A518EYG3)
  2-deoxy-D-ribose 5-phosphate = D-glyceraldehyde 3-phosphate + acetaldehyde [RHEA:12821]
